MapMan bin: Polyamine metabolism > putrescine biosynthesis > plastidial/nuclear pathway > agmatine iminohydrolase
Species: Punica granatum
Database: MapMan bin assignment (PLAZA 5.0)
Identifier: 8.1.1.2
Parent bin: Polyamine metabolism > putrescine biosynthesis > plastidial/nuclear pathway

Genes assigned to this bin (1):
- PGR083G2684
